Organism: Micromonospora inyonensis. Proteins placed by automatic annotation (unreviewed entries).

Sub-pathway: 2-oxobutanoate from pyruvate
Step 1 of 3: (R)-citramalate synthase (EC 2.3.3.21). Genes: GA0074694_2951 (A0A1C6RT01)
  pyruvate + acetyl-CoA + H2O = (3R)-citramalate + CoA + H(+) [RHEA:19045]

Sub-pathway: L-isoleucine from 2-oxobutanoate
Step 1 of 4: acetolactate synthase (EC 2.2.1.6). Genes: GA0074694_2939 (A0A1C6RSN3), GA0074694_2938 (A0A1C6RSY3)
  2 pyruvate + H(+) = (2S)-2-acetolactate + CO2 [RHEA:25249]
Step 2 of 4: ketol-acid reductoisomerase (NADP(+)) (EC 1.1.1.86); ketol-acid reductoisomerase [NAD(P)(+)] (EC 1.1.1.383). Genes: ilvC (GA0074694_2940, A0A1C6RSJ7)
  (2R)-2,3-dihydroxy-3-methylbutanoate + NADP(+) = (2S)-2-acetolactate + NADPH + H(+) [RHEA:22068]
  (2R,3R)-2,3-dihydroxy-3-methylpentanoate + NADP(+) = (S)-2-ethyl-2-hydroxy-3-oxobutanoate + NADPH + H(+) [RHEA:13493]
Step 3 of 4: dihydroxy-acid dehydratase (EC 4.2.1.9). Genes: ilvD (GA0074694_2936, A0A1C6RSM2)
  (2R,3R)-2,3-dihydroxy-3-methylpentanoate = (S)-3-methyl-2-oxopentanoate + H2O [RHEA:27694]
  (2R)-2,3-dihydroxy-3-methylbutanoate = 3-methyl-2-oxobutanoate + H2O [RHEA:24809]
Step 4 of 4: branched-chain-amino-acid transaminase (EC 2.6.1.42). Genes: GA0074694_2946 (A0A1C6RSH5)
  L-valine + 2-oxoglutarate = 3-methyl-2-oxobutanoate + L-glutamate [RHEA:24813]
  L-leucine + 2-oxoglutarate = 4-methyl-2-oxopentanoate + L-glutamate [RHEA:18321]
  L-isoleucine + 2-oxoglutarate = (S)-3-methyl-2-oxopentanoate + L-glutamate [RHEA:24801]

Pathway: L-isoleucine biosynthesis (amino-acid biosynthesis) in Micromonospora inyonensis.
